A KEGG organism pathway
Organism: Avibacterium paragallinarum (Prokaryotes > Bacteria > other Gammaproteobacteria > Avibacterium)
The steps and any description are KEGG's general ones. This genome's genes are matched to them by orthology.

## Genes
* mutS (EIA51_01045): DNA mismatch repair protein MutS [K03555]
* mutL (EIA51_04560): DNA mismatch repair endonuclease MutL [K03572]
* mutH (EIA51_03745): DNA mismatch repair endonuclease MutH [K03573]
* uvrD (EIA51_05150): DNA helicase II [K03657; EC 5.6.2.4]
* EIA51_06230: exodeoxyribonuclease I [K01141; EC 3.1.11.1]
* EIA51_08215: exodeoxyribonuclease VII large subunit [K03601; EC 3.1.11.6]
* EIA51_05880: exodeoxyribonuclease VII small subunit [K03602; EC 3.1.11.6]
* recJ (EIA51_04335): single-stranded-DNA-specific exonuclease RecJ [K07462; EC 3.1.-.-]
* ssb (EIA51_00030): single-stranded DNA-binding protein [K03111]
* ssb (EIA51_02420): single-stranded DNA-binding protein [K03111]
* ssb (EIA51_03010): single-stranded DNA-binding protein [K03111]
* ssb (EIA51_07905): single-stranded DNA-binding protein [K03111]
* EIA51_03330: DNA polymerase III subunit alpha [K02337; EC 2.7.7.7]
* EIA51_01675: DNA polymerase III subunit beta [K02338; EC 2.7.7.7]
* EIA51_07290: DNA polymerase III subunit gamma/tau [K02343; EC 2.7.7.7]
* EIA51_08655: DNA polymerase III subunit delta [K02340; EC 2.7.7.7]
* EIA51_09485: DNA polymerase III subunit delta' [K02341; EC 2.7.7.7]
* EIA51_08590: DNA polymerase III subunit epsilon [K02342; EC 2.7.7.7]
* EIA51_07450: DNA polymerase III subunit chi [K02339; EC 2.7.7.7]
* EIA51_09730: DNA polymerase III subunit psi [K02344; EC 2.7.7.7]
* EIA51_02580: Dam family site-specific DNA-(adenine-N6)-methyltransferase [K06223; EC 2.1.1.72]

This pathway is Mismatch repair - Avibacterium paragallinarum.
KEGG pathway apag03430
Class: Genetic Information Processing > Replication and repair

DNA mismatch repair (MMR) is a highly conserved biological pathway that plays a key role in maintaining genomic stability. MMR corrects DNA mismatches generated during DNA replication, thereby preventing mutations from becoming permanent in dividing cells. MMR also suppresses homologous recombination and was recently shown to play a role in DNA damage signaling. Defects in MMR are associated with genome-wide instability, predisposition to certain types of cancer including HNPCC, resistance to certain chemotherapeutic agents, and abnormalities in meiosis and sterility in mammalian systems. The Escherichia coli MMR pathway has been extensively studied and is well characterized. In E. coli, the mismatch-activated MutS-MutL-ATP complex licenses MutH to incise the nearest unmethylated GATC sequence. UvrD and an exonuclease generate a gap. This gap is filled by pol III and DNA ligase. The GATC sites are then methylated by Dam. Several human MMR proteins have been identified based on their homology to E. coli MMR proteins. These include human homologs of MutS and MutL. Although E. coli MutS and MutL proteins are homodimers, human MutS and MutL homologs are heterodimers. The role of hemimethylated dGATC sites as a signal for strand discrimination is not conserved from E. coli to human. Human MMR is presumed to be nick-directed in vivo, and is thought to discriminate daughter and template strands using a strand-specific nick.
